sulfate reduction II (assimilatory)

Organism: Populus trichocarpa
Source: PoplarCyc Gramene table (computationally predicted pathway/genome database)

Identifier: SULFMETII-PWY
Synonyms: sulfur metabolism; sulfur assimilation
Pathway class: Assimilatory Sulfate Reduction
Linked pathways: adenosine 5'-phosphosulfate -> sulfate activation for sulfonation; hydrogen sulfide -> cysteine biosynthesis I
Evidence in the reference record: computational

Summary (from the reference record of this pathway):
Plants serve as nutritional sulfur sources for animals. In higher plants, sulfur metabolism starts with sulfate which is acquired from soil by plant roots. The uptake of sulfate into roots and subsequent transport to leaves are mediated by sulfate transporter(s). Sulfate must be reduced before it can be incorporated into organic compounds. The reduction of sulfate to sulfide involves several intermediates. First, sulfur is activated to APS (adenosine 5'-phosphosulfate). Next, the activated form, APS, enters either the reductive sulfate assimilation pathway involving APS reductase and sulfite reductase, or the sulfation pathway involving APS kinase. The sulfation pathway is a minor pathway for sulfate assimilation. Its product PAPS is used as a sulfuryl donor in sulfotransferase reactions where a sulfate group is added to an oxygen moiety to form a sulfate ester bond. One example is the biosynthesis of glucosinolates. In the reductive assimilation pathway, sulfide is incorporated into cysteine, and later into methionine (methionine biosynthesis II), which are the two major sulfur-containing organic compounds in plants. Interesting points of the pathway enzymes: OAS thiol-lyase (OAS-TL) and serine acetyltransferase (SAT) can form an enzyme complex and the formation of the complex is thought to play an important role in enzyme regulation. In the complex form, SAT activity is high, whereas OAS-TL activity is low. When the complex dissociates, SAT becomes inactive and OAS-TL is more active. The formation of the complex is regulated by the concentration of OAS (O-acetylserine) and sulfide, where OAS triggers the dissociation of the complex and sulfide counteracts the effect of OAS. When sulfur supply is available, the enzyme complex forms and more OAS accumulate by active SAT. OAS is subsequently converted to cysteine by free, unbound OAS-TL which is in excess supply in the cell. When the plant is under deficient sulfur supply, OAS accumulates as a result. OAS triggers the dissociation of the complex and SAT becomes inactive to ensure no additional OAS is generated. Regulation of the pathway: In addition to the above mentioned enzyme regulation mechanism, sulfate assimilation is developmentally regulated. The highest activities of sulfate assimilation enzymes are found in growing tissues including young leaves and root tips where there is a high demand for cysteine and metionine for protein biosynthesis. The pathway is also regulated by supply of the reductants, glutathione for APS reductase and ferredoxin for sulfite reductase. In photosynthetic leaves, photosynthesis is the ultimate source of electrons. In leaves, the activity of sulfite reductase was shown directly linked to circadian phasing. Gene expression of sulfate assimilation enzymes is also found induced by sulfur deficiency conditions, exposure of plants to heavy metals, and oxidative stress. See more in reviews[PMID 16307301].

Reactions in order:
1. H+ + sulfate + ATP => adenosine 5'-phosphosulfate + diphosphate (EC 2.7.7.4; SULFATE-ADENYLYLTRANS-RXN)
   enzyme: sulfate adenylyltransferase, encoded by GDPS-45633, GDPS-51033, GDPS-53764, GDPS-50090
2. adenosine 5'-phosphosulfate + 2 glutathione => 2 H+ + sulfite + AMP + glutathione disulfide (EC 1.8.4.9; 1.8.4.9-RXN)
   enzyme: adenylyl-sulfate reductase (glutathione), encoded by GDPS-45647, GDPS-47455, GDPS-53638
3. sulfite + 6 reduced ferredoxin [iron-sulfur] cluster + 8 H+ => hydrogen sulfide + 6 oxidized ferredoxin [iron-sulfur] cluster + 3 H2O (EC 1.8.7.1; SULFITE-REDUCTASE-FERREDOXIN-RXN)
   enzyme: sulfite reductase (ferredoxin), encoded by GDPS-52280, GDPS-46184, GDPS-50588, GDPS-50589, GDPS-50590

Genes (12): GDPS-45633, GDPS-51033, GDPS-53764, GDPS-50090, GDPS-45647, GDPS-47455, GDPS-53638, GDPS-52280, GDPS-46184, GDPS-50588, GDPS-50589, GDPS-50590
